Lipopolysaccharide biosynthesis in Pseudomonas vranovensis

Class: Bacterial outer membrane biogenesis. Proteins placed by automatic annotation (unreviewed entries).

Member: 3-deoxy-8-phosphooctulonate synthase (EC 2.5.1.55). Genes: kdsA (BHU25_10755, A0A423DSH2)
  D-arabinose 5-phosphate + phosphoenolpyruvate + H2O = 3-deoxy-alpha-D-manno-2-octulosonate-8-phosphate + phosphate [RHEA:14053]
Member: Kdo2-lipid IVA acyltransferase (EC 2.3.1.241). Genes: lpxL (BHU25_19830, A0A423D4G2)
  an alpha-Kdo-(2->4)-alpha-Kdo-(2->6)-lipid IVA + a fatty acyl-[ACP] = an alpha-Kdo-(2->4)-alpha-Kdo-(2->6)-(acyl)-lipid IVA + holo-[ACP] [RHEA:69396]
